Pathway: Autophagy - other - Anopheles merus
KEGG pathway amer04136
Organism: Anopheles merus (Eukaryotes > Animals > Insects > Diptera)
Genes are placed on KEGG's reference pathway by orthology. The organism may not use every step.
Only part of this genome's gene assignments is listed here.
Class: Cellular Processes > Transport and catabolism

Autophagy is a degradative pathway for the removal of cytoplasmic materials in eukaryotic cells, and is characterized by the formation of a double-membrane structure called the autophagosome, either in a housekeeping capacity or during stress and senescence. The process of autophagy could be divided into several stages: induction, vesicle nucleation, elongation and closure, and fusion and digestion. Most essential autophagic machineries are conserved throughout eukaryotes (see map04140 for animals and map04138 for fungi). This map is for other eukaryotes including plants and protists, where autophagy related genes (ATGs) play similar roles in the life cycle. However, autophagy has been relatively less studied in lower eukaryotes.

Interactions and regulation (reference wiring, genes placed by orthology):
raptor binds Tor.
Tor binds Lst8.
The complex of raptor + Tor + Lst8 inhibits the complex of Atg1 + 121591667 [ATG13] + Atg101 by phosphorylation.
The complex of raptor + Tor + Lst8 activates Tap42.
Tap42 activates mts.
mts inhibits the complex of Atg1 + 121591667 [ATG13] + Atg101 by dephosphorylation.
Atg1 activates 121591667 [ATG13].
121591667 [ATG13] binds Atg101.
121601433 [PIK3C3] activates 1-Phosphatidyl-D-myo-inositol by phosphorylation.
Atg10 activates Atg12.
Atg5 binds Atg12.
Atg16 binds the complex of Atg12 + Atg5.
The complex of Atg16 + Atg12 + Atg5 indirectly activates 121591146 [GABARAP].
The complex of Atg16 + Atg12 + Atg5 activates Atg3.
Atg3 activates 121591146 [GABARAP].
Atg7 activates Atg12 and 121591146 [GABARAP].

Genes:
121601433: LOW QUALITY PROTEIN: phosphatidylinositol 3-kinase catalytic subunit type 3-like [K00914; EC 2.7.1.137]
mts (121595315): serine/threonine-protein phosphatase PP2A [K04382; EC 3.1.3.16]
Tor (121596870): serine/threonine-protein kinase mTOR [K07203; EC 2.7.11.1]
raptor (121596212): regulatory associated protein of mTOR [K07204]
Lst8 (121596312): target of rapamycin complex subunit LST8 [K08266]
Atg1 (121598245): serine/threonine-protein kinase ULK2 [K08269; EC 2.7.11.1]
121591667: autophagy-related protein 13 [K08331]
Vps15 (121594225): phosphoinositide-3-kinase, regulatory subunit 4 [K08333; EC 2.7.11.1]
Atg6 (121590271): beclin [K08334]
Atg12 (121591610): ubiquitin-like protein ATG12 [K08336]
Atg7 (121600934): ubiquitin-like modifier-activating enzyme ATG7 [K08337]
Atg5 (121598250): autophagy-related protein 5 [K08339]
121591146: GABA(A) receptor-associated protein [K08341]
Atg3 (121598227): ubiquitin-like-conjugating enzyme ATG3 [K08343]
Tap42 (121597625): immunoglobulin-binding protein 1 [K17606]
Atg10 (121593234): ubiquitin-like-conjugating enzyme ATG10 [K17888]
Atg16 (121590905): autophagy-related protein 16-1 [K17890]
121590163: autophagy-related protein 2 [K17906]
Atg9 (121591070): autophagy-related protein 9 [K17907]
Atg18a (121593230): WD repeat domain phosphoinositide-interacting protein 2 [K17908]
121598060: WD repeat domain phosphoinositide-interacting protein 2-like isoform X1 [K17908]
Atg101 (121599303): autophagy-related protein 101 [K19730]
